Carbohydrate-active enzymes of one genome, by CAZy family (locus or protein name [GenBank protein]).
Glycoside Hydrolases (GH) in 2 proteins; GlycosylTransferases (GT) in 1 proteins; Carbohydrate Esterases (CE) in 1 proteins

GH1 (1): STAIW_v1c06220 (BgL) [AGR41243.1]
GHnc (1): STAIW_v1c08580 (probable fragment) [AGR41444.1]
GTnc (1): STAIW_v1c01010 (CpS) [AGR40791.1]
CE9 (1): STAIW_v1c04840 (NagA) [AGR41126.1]

This is Spiroplasma taiwanense CT-1.